Organism: Roseivirga seohaensis subsp. aquiponti. Proteins placed by automatic annotation (unreviewed entries).

Member: gamma-glutamyltransferase (EC 2.3.2.2); glutathione gamma-glutamate hydrolase (EC 3.4.19.13). Genes: OB69_00945 (A0A0L8AQD4)
  an N-terminal (5-L-glutamyl)-[peptide] + an alpha-amino acid = 5-L-glutamyl amino acid + an N-terminal L-alpha-aminoacyl-[peptide] [RHEA:23904]
  glutathione + H2O = L-cysteinylglycine + L-glutamate [RHEA:28807]
  an S-substituted glutathione + H2O = an S-substituted L-cysteinylglycine + L-glutamate [RHEA:59468]

Pathway: glutathione metabolism (sulfur metabolism) in Roseivirga seohaensis subsp. aquiponti.
